Caprolactam degradation - Novosphingobium sp. PP1Y
KEGG pathway npp00930
Organism: Novosphingobium sp. PP1Y (Prokaryotes > Bacteria > Alphaproteobacteria > Novosphingobium)
Genes are placed on KEGG's reference pathway by orthology. The organism may not use every step.
Class: Metabolism > Xenobiotics biodegradation and metabolism

## Reactions
epsilon-Caprolactone => 6-Hydroxyhexanoic acid. epsilon-Caprolactone + H2O <=> 6-Hydroxyhexanoic acid (R03751, EC 3.1.1.17). Catalysed by gluconolactonase: PP1Y_AT20032.
6-Hydroxyhexanoic acid => Adipate semialdehyde. 6-Hydroxyhexanoic acid + NADP+ <=> Adipate semialdehyde + NADPH + H+ (R05231, EC 1.1.1.2). Catalysed by alcohol dehydrogenase (NADP+): PP1Y_Mpl9457.
Adipyl-CoA => 5-Carboxy-2-pentenoyl-CoA. Adipyl-CoA + FAD <=> 5-Carboxy-2-pentenoyl-CoA + FADH2 (R06943, EC 1.3.99.-). Catalysed by acyl-CoA dehydrogenase: PP1Y_AT31407, PP1Y_AT31964.
5-Carboxy-2-pentenoyl-CoA => (3S)-3-Hydroxyadipyl-CoA. 5-Carboxy-2-pentenoyl-CoA + H2O <=> (3S)-3-Hydroxyadipyl-CoA (R06942, EC 4.2.1.17). Catalysed by enoyl-CoA hydratase: PP1Y_AT20327.
